Organism: Candidatus Karelsulcia muelleri PUNC, genome GCF_001447915.1 (Bacteroidota); 9 of 12 orthologous groups of one pathway present.

- ArgB, N-acetylglutamate kinase (COG0548; EC 2.7.2.8): ASU30_RS00165 (WP_020931637.1, 254 aa)
  N-acetyl-L-glutamate + ATP = N-acetyl-L-glutamyl 5-phosphate + ADP
- ArgC, N-acetyl-gamma-glutamylphosphate reductase (COG0002; EC 1.2.1.38): ASU30_RS00140 (WP_020931632.1, 325 aa)
  N-acetyl-L-glutamate 5-semialdehyde + phosphate + NADP(+) = N-acetyl-L-glutamyl 5-phosphate + NADPH + H(+)
- ArgD, Acetylornithine aminotransferase (COG4992; EC 2.6.1.11;EC 2.6.1.17): ASU30_RS00145 (WP_020931633.1, 381 aa)
  N(2)-acetyl-L-ornithine + 2-oxoglutarate = N-acetyl-L-glutamate 5-semialdehyde + L-glutamate; N-succinyl-(2S,6S)-2,6-diaminopimelate + 2-oxoglutarate = (S)-2-succinylamino-6-oxoheptanedioate + L-glutamate
- ArgE, Acetylornithine deacetylase (COG0624; EC 3.5.1.16): ASU30_RS00170 (WP_075047561.1, 362 aa)
  N(2)-acetyl-L-ornithine + H2O = L-ornithine + acetate
- CarA, Carbamoylphosphate synthase small subunit (COG0505; EC 6.3.5.5): ASU30_RS00150 (WP_020931634.1, 360 aa)
  hydrogencarbonate + L-glutamine + 2 ATP + H2O = carbamoyl phosphate + L-glutamate + 2 ADP + phosphate + 2 H(+)
- CarB, Carbamoylphosphate synthase large subunit (COG0458; EC 6.3.5.5): ASU30_RS00155 (WP_020931635.1, 1058 aa)
  hydrogencarbonate + L-glutamine + 2 ATP + H2O = carbamoyl phosphate + L-glutamate + 2 ADP + phosphate + 2 H(+)
- ArgF, Ornithine carbamoyltransferase (COG0078; EC 2.1.3.3): ASU30_RS00160 (WP_020931636.1, 317 aa)
  carbamoyl phosphate + L-ornithine = L-citrulline + phosphate + H(+)
- ArgG, Argininosuccinate synthase (COG0137; EC 6.3.4.5): ASU30_RS00135 (WP_020931631.1, 580 aa)
  L-citrulline + L-aspartate + ATP = 2-(N(omega)-L-arginino)succinate + AMP + diphosphate + H(+)
- ArgH, Argininosuccinate lyase (COG0165; EC 4.3.2.1): ASU30_RS00765 (WP_020931737.1, 446 aa)
  2-(N(omega)-L-arginino)succinate = fumarate + L-arginine
Not found in this genome: ArgA (COG1246), ArgJ (COG1364), ArgD (COG0160)

Pathway or system: Arginine biosynthesis.
